MapMan bin: Protein homeostasis > ubiquitin-proteasome system > ubiquitin-fold protein conjugation > ubiquitin conjugation (ubiquitylation) > ubiquitin-ligase E3 activities > RING-domain E3 ligase activities
Species: Lotus japonicus
Database: MapMan bin assignment (MapMan store resource 543)
Identifier: 19.2.2.1.4.3
Parent bin: Protein homeostasis > ubiquitin-proteasome system > ubiquitin-fold protein conjugation > ubiquitin conjugation (ubiquitylation) > ubiquitin-ligase E3 activities
Child terms with annotated genes: Protein homeostasis > ubiquitin-proteasome system > ubiquitin-fold protein conjugation > ubiquitin conjugation (ubiquitylation) > ubiquitin-ligase E3 activities > RING-domain E3 ligase activities > RING-C2-class E3 ligase (2); Protein homeostasis > ubiquitin-proteasome system > ubiquitin-fold protein conjugation > ubiquitin conjugation (ubiquitylation) > ubiquitin-ligase E3 activities > RING-domain E3 ligase activities > E3 ubiquitin ligase (LOG2/LUL) (3); Protein homeostasis > ubiquitin-proteasome system > ubiquitin-fold protein conjugation > ubiquitin conjugation (ubiquitylation) > ubiquitin-ligase E3 activities > RING-domain E3 ligase activities > E3 ubiquitin ligase (BRG) (4); Protein homeostasis > ubiquitin-proteasome system > ubiquitin-fold protein conjugation > ubiquitin conjugation (ubiquitylation) > ubiquitin-ligase E3 activities > RING-domain E3 ligase activities > E3 ubiquitin ligase (PPRT) (2); Protein homeostasis > ubiquitin-proteasome system > ubiquitin-fold protein conjugation > ubiquitin conjugation (ubiquitylation) > ubiquitin-ligase E3 activities > RING-domain E3 ligase activities > E3 ubiquitin ligase (HRZ/BTS/BTSL) (4); Protein homeostasis > ubiquitin-proteasome system > ubiquitin-fold protein conjugation > ubiquitin conjugation (ubiquitylation) > ubiquitin-ligase E3 activities > RING-domain E3 ligase activities > E3 ubiquitin ligase (CHY) (2); Protein homeostasis > ubiquitin-proteasome system > ubiquitin-fold protein conjugation > ubiquitin conjugation (ubiquitylation) > ubiquitin-ligase E3 activities > RING-domain E3 ligase activities > E3 ubiquitin ligase (SR1) (1); Protein homeostasis > ubiquitin-proteasome system > ubiquitin-fold protein conjugation > ubiquitin conjugation (ubiquitylation) > ubiquitin-ligase E3 activities > RING-domain E3 ligase activities > RING-HC-class E3 ligase (43); Protein homeostasis > ubiquitin-proteasome system > ubiquitin-fold protein conjugation > ubiquitin conjugation (ubiquitylation) > ubiquitin-ligase E3 activities > RING-domain E3 ligase activities > RING-H2-class ligase activities (100); Protein homeostasis > ubiquitin-proteasome system > ubiquitin-fold protein conjugation > ubiquitin conjugation (ubiquitylation) > ubiquitin-ligase E3 activities > RING-domain E3 ligase activities > RING-v-class E3 ligase (13); Protein homeostasis > ubiquitin-proteasome system > ubiquitin-fold protein conjugation > ubiquitin conjugation (ubiquitylation) > ubiquitin-ligase E3 activities > RING-domain E3 ligase activities > E3 ubiquitin ligase (SINA) (8); Protein homeostasis > ubiquitin-proteasome system > ubiquitin-fold protein conjugation > ubiquitin conjugation (ubiquitylation) > ubiquitin-ligase E3 activities > RING-domain E3 ligase activities > E3 ubiquitin ligase (DA2) (1); Protein homeostasis > ubiquitin-proteasome system > ubiquitin-fold protein conjugation > ubiquitin conjugation (ubiquitylation) > ubiquitin-ligase E3 activities > RING-domain E3 ligase activities > E3 ubiquitin ligase (PIR) (4); Protein homeostasis > ubiquitin-proteasome system > ubiquitin-fold protein conjugation > ubiquitin conjugation (ubiquitylation) > ubiquitin-ligase E3 activities > RING-domain E3 ligase activities > E3 ubiquitin ligase (FLY) (2)

Protein homeostasis > ubiquitin-proteasome system > ubiquitin-fold protein conjugation > ubiquitin conjugation (ubiquitylation) > ubiquitin-ligase E3 activities > RING-domain E3 ligase activities > RING-C2-class E3 ligase (2):
- lotjagi2g1v0252700
- lotjagi4g1v0241400

Protein homeostasis > ubiquitin-proteasome system > ubiquitin-fold protein conjugation > ubiquitin conjugation (ubiquitylation) > ubiquitin-ligase E3 activities > RING-domain E3 ligase activities > E3 ubiquitin ligase (LOG2/LUL) (3):
- lotjagi6g1v0298400
- lotjagi5g1v0077600
- lotjagi4g1v0352100

Protein homeostasis > ubiquitin-proteasome system > ubiquitin-fold protein conjugation > ubiquitin conjugation (ubiquitylation) > ubiquitin-ligase E3 activities > RING-domain E3 ligase activities > E3 ubiquitin ligase (BRG) (4):
- lotjagi6g1v0276300
- lotjagi3g1v0139500
- lotjagi3g1v0035100
- lotjagi4g1v0085300

Protein homeostasis > ubiquitin-proteasome system > ubiquitin-fold protein conjugation > ubiquitin conjugation (ubiquitylation) > ubiquitin-ligase E3 activities > RING-domain E3 ligase activities > E3 ubiquitin ligase (PPRT) (2):
- lotjagi5g1v0268100
- lotjagi4g1v0263900

Protein homeostasis > ubiquitin-proteasome system > ubiquitin-fold protein conjugation > ubiquitin conjugation (ubiquitylation) > ubiquitin-ligase E3 activities > RING-domain E3 ligase activities > E3 ubiquitin ligase (HRZ/BTS/BTSL) (4):
lotjagi4g1v0244600 lotjagi2g1v0274900 lotjagi4g1v0453800 lotjagi2g1v0205100

Protein homeostasis > ubiquitin-proteasome system > ubiquitin-fold protein conjugation > ubiquitin conjugation (ubiquitylation) > ubiquitin-ligase E3 activities > RING-domain E3 ligase activities > E3 ubiquitin ligase (CHY) (2):
- lotjagi1g1v0561900
- lotjagi3g1v0484900

Protein homeostasis > ubiquitin-proteasome system > ubiquitin-fold protein conjugation > ubiquitin conjugation (ubiquitylation) > ubiquitin-ligase E3 activities > RING-domain E3 ligase activities > E3 ubiquitin ligase (SR1) (1):
lotjagi1g1v0755800

Protein homeostasis > ubiquitin-proteasome system > ubiquitin-fold protein conjugation > ubiquitin conjugation (ubiquitylation) > ubiquitin-ligase E3 activities > RING-domain E3 ligase activities > RING-HC-class E3 ligase (43):
lotjagi1g1v0068000, lotjagi1g1v0227600, lotjagi1g1v0321500, lotjagi1g1v0440300, lotjagi1g1v0508900, lotjagi1g1v0533200, lotjagi1g1v0599300, lotjagi1g1v0634000_lc, lotjagi1g1v0727100, lotjagi1g1v0727200, lotjagi2g1v0076400, lotjagi2g1v0146500, lotjagi2g1v0297200, lotjagi2g1v0372500, lotjagi2g1v0394400, lotjagi3g1v0048100, lotjagi3g1v0056500_lc, lotjagi3g1v0056700, lotjagi3g1v0126700, lotjagi3g1v0131800, lotjagi3g1v0209600, lotjagi3g1v0231200, lotjagi3g1v0282800, lotjagi3g1v0296000, lotjagi3g1v0443900,
lotjagi3g1v0444000_lc, lotjagi3g1v0454700, lotjagi4g1v0054900, lotjagi4g1v0055700, lotjagi4g1v0224700, lotjagi4g1v0294800, lotjagi4g1v0362600, lotjagi4g1v0392200, lotjagi4g1v0410700, lotjagi5g1v0019300, lotjagi5g1v0190600, lotjagi5g1v0259100, lotjagi5g1v0303400, lotjagi6g1v0095700, lotjagi6g1v0098400, lotjagi6g1v0114800, lotjagi6g1v0332300, lotjagi6g1v0333500

Protein homeostasis > ubiquitin-proteasome system > ubiquitin-fold protein conjugation > ubiquitin conjugation (ubiquitylation) > ubiquitin-ligase E3 activities > RING-domain E3 ligase activities > RING-H2-class ligase activities (100):
lotjagi6g1v0077400 lotjagi4g1v0169500 lotjagi1g1v0479400 lotjagi2g1v0432200 lotjagi4g1v0076300 lotjagi2g1v0318300 lotjagi4g1v0138700 lotjagi1g1v0710300 lotjagi3g1v0448900 lotjagi1g1v0316200 lotjagi3g1v0285400 lotjagi2g1v0207100 lotjagi5g1v0255800 lotjagi2g1v0334000 lotjagi2g1v0156100 lotjagi6g1v0034700 lotjagi5g1v0184200 lotjagi1g1v0467700 lotjagi2g1v0072000 lotjagi1g1v0341100 lotjagi6g1v0251900 lotjagi6g1v0031300 lotjagi1g1v0775200 lotjagi5g1v0353500 lotjagi1g1v0393900
lotjagi2g1v0145600 lotjagi4g1v0338500 lotjagi6g1v0006100 lotjagi4g1v0294900 lotjagi5g1v0352800_lc lotjagi1g1v0456100 lotjagi1g1v0603800 lotjagi2g1v0249300 lotjagi4g1v0457200 lotjagi3g1v0493700 lotjagi4g1v0407400 lotjagi4g1v0221400 lotjagi3g1v0155100 lotjagi1g1v0389500 lotjagi6g1v0063000 lotjagi1g1v0482200_lc lotjagi2g1v0202400 lotjagi1g1v0053500 lotjagi6g1v0090000 lotjagi2g1v0378100 lotjagi5g1v0352300 lotjagi4g1v0437300 lotjagi5g1v0302500 lotjagi5g1v0066400 lotjagi5g1v0063000
lotjagi3g1v0055300 lotjagi3g1v0375800 lotjagi1g1v0656100 lotjagi1g1v0014100 lotjagi2g1v0353400 lotjagi5g1v0106900 lotjagi1g1v0606000 lotjagi4g1v0250600 lotjagi1g1v0029000 lotjagi1g1v0356100 lotjagi3g1v0005900_lc lotjagi2g1v0180200 lotjagi4g1v0170000 lotjagi1g1v0307200 lotjagi4g1v0435600 lotjagi3g1v0014600 lotjagi1g1v0088400 lotjagi1g1v0770100 lotjagi5g1v0132600 lotjagi3g1v0388500 lotjagi4g1v0460200 lotjagi6g1v0125500 lotjagi4g1v0132900 lotjagi1g1v0799200 lotjagi1g1v0141200
lotjagi1g1v0261000 lotjagi1g1v0141600 lotjagi1g1v0763600 lotjagi3g1v0385600 lotjagi1g1v0692300 lotjagi3g1v0407100 lotjagi3g1v0060600 lotjagi1g1v0568700 lotjagi5g1v0219200 lotjagi5g1v0224800 lotjagi4g1v0273800 lotjagi1g1v0469400 lotjagi5g1v0027100 lotjagi5g1v0255700 lotjagi4g1v0038400 lotjagi1g1v0157700 lotjagi4g1v0407300 lotjagi1g1v0075900 lotjagi1g1v0460400 lotjagi4g1v0394000 lotjagi6g1v0325500 lotjagi6g1v0140600 lotjagi3g1v0100000 lotjagi2g1v0333700_lc lotjagi1g1v0482300

Protein homeostasis > ubiquitin-proteasome system > ubiquitin-fold protein conjugation > ubiquitin conjugation (ubiquitylation) > ubiquitin-ligase E3 activities > RING-domain E3 ligase activities > RING-v-class E3 ligase (13):
- lotjagi1g1v0002200
- lotjagi1g1v0502800_lc
- lotjagi1g1v0502900
- lotjagi1g1v0544500
- lotjagi1g1v0760400
- lotjagi2g1v0303500
- lotjagi2g1v0360500
- lotjagi3g1v0162000
- lotjagi5g1v0077300
- lotjagi5g1v0245700
- lotjagi5g1v0331400
- lotjagi6g1v0029400
- lotjagi6g1v0304500

Protein homeostasis > ubiquitin-proteasome system > ubiquitin-fold protein conjugation > ubiquitin conjugation (ubiquitylation) > ubiquitin-ligase E3 activities > RING-domain E3 ligase activities > E3 ubiquitin ligase (SINA) (8):
lotjagi1g1v0278800, lotjagi1g1v0285800, lotjagi1g1v0792700, lotjagi3g1v0112100, lotjagi3g1v0320300, lotjagi3g1v0396300, lotjagi4g1v0027900, lotjagi5g1v0117000

Protein homeostasis > ubiquitin-proteasome system > ubiquitin-fold protein conjugation > ubiquitin conjugation (ubiquitylation) > ubiquitin-ligase E3 activities > RING-domain E3 ligase activities > E3 ubiquitin ligase (DA2) (1):
- lotjagi3g1v0146500

Protein homeostasis > ubiquitin-proteasome system > ubiquitin-fold protein conjugation > ubiquitin conjugation (ubiquitylation) > ubiquitin-ligase E3 activities > RING-domain E3 ligase activities > E3 ubiquitin ligase (PIR) (4):
- lotjagi5g1v0259900
- lotjagi4g1v0348700
- lotjagi6g1v0302800
- lotjagi4g1v0188600

Protein homeostasis > ubiquitin-proteasome system > ubiquitin-fold protein conjugation > ubiquitin conjugation (ubiquitylation) > ubiquitin-ligase E3 activities > RING-domain E3 ligase activities > E3 ubiquitin ligase (FLY) (2):
- lotjagi3g1v0445700
- lotjagi3g1v0452500
